Organism: Spiroplasma monobiae MQ-1. Proteins placed by automatic annotation (unreviewed entries).

Sub-pathway: acetyl-CoA from acetate
Step 1 of 2: acetate kinase (EC 2.7.2.1). Genes: ackA (SMONO_v1c01280, A0A2K9LTH2)
  acetate + ATP = acetyl phosphate + ADP [RHEA:11352]

Pathway: acetyl-CoA biosynthesis (metabolic intermediate biosynthesis) in Spiroplasma monobiae MQ-1.
